Organism: Buttiauxella agrestis ATCC 33320. Proteins placed by automatic annotation (unreviewed entries).

Sub-pathway: acetyl-CoA from acetate
Step 1 of 2: acetate kinase (EC 2.7.2.1). Genes: ackA (GBAG_2880, A0A085G8M0)
  acetate + ATP = acetyl phosphate + ADP [RHEA:11352]
Step 2 of 2: phosphate acetyltransferase (EC 2.3.1.8). Genes: pta (GBAG_2881, A0A085G8M1)
  acetyl-CoA + phosphate = acetyl phosphate + CoA [RHEA:19521]

Pathway: acetyl-CoA biosynthesis (metabolic intermediate biosynthesis) in Buttiauxella agrestis ATCC 33320.
